Pathway: Flagellar assembly - Helicobacter felistomachi
KEGG pathway hfi02040
Organism: Helicobacter felistomachi (Prokaryotes > Bacteria > Campylobacterota > Helicobacter)
Derived from the reference map by orthology, which does not show that the pathway is active here.
Only part of this genome's gene assignments is listed here.
Class: Cellular Processes > Cell motility

[Genes]
- flgB (NHP21005_00920): flagellar basal-body rod protein FlgB [K02387]
- flgD (NHP21005_17250): flagellar basal-body rod modification protein FlgD [K02389]
- flgE_1 (NHP21005_05150): flagellar hook protein FlgE [K02390]
- flgE_2 (NHP21005_17230): flagellar hook protein FlgE [K02390]
- flgG_2 (NHP21005_10780): flagellar basal-body rod protein FlgF [K02391]
- NHP21005_07140: hypothetical protein [K02392]
- flgH (NHP21005_02390): flagellar L-ring protein FlgH [K02393]
- flgI (NHP21005_11600): flagellar P-ring protein FlgI [K02394]
- NHP21005_11590: Hypothetical protein [K02395]
- flgK (NHP21005_08850): flagellar hook-associated protein 1 [K02396]
- fla (NHP21005_15830): flagellar hook-associated protein 3 FlgL [K02397]
- flhA (NHP21005_08260): flagellar biosynthesis protein FlhA [K02400]
- flhB (NHP21005_12700): flagellar biosynthesis protein FlhB [K02401]
- fliA (NHP21005_18740): RNA polymerase sigma factor FliA [K02405]
- flaB (NHP21005_00750): flagellin [K02406]
- flaA (NHP21005_06370): flagellin [K02406]
- fliD (NHP21005_02200): flagellar hook-associated protein 2 [K02407]
- fliE (NHP21005_00950): flagellar hook-basal body complex protein FliE [K02408]
- fliF (NHP21005_03280): flagellar M-ring protein FliF [K02409]
- fliG (NHP21005_03290): flagellar motor switch protein FliG [K02410]
- fliH (NHP21005_03310): flagellar assembly protein FliH [K02411]
- fliI (NHP21005_18880): flagellum-specific ATP synthase [K02412; EC 7.4.2.8]
- fliL (NHP21005_05210): flagellar protein FliL [K02415]
- fliN (NHP21005_16160): flagellar motor switch protein FliN [K02417]
- fliY (NHP21005_18710): flagellar motor switch protein FliN [K02417]
- fliQ (NHP21005_11100): flagellar biosynthesis protein FliQ [K02420]
- fliR (NHP21005_17010): flagellar biosynthesis protein FliR [K02421]
- fliS (NHP21005_02190): flagellar secretion chaperone FliS [K02422]
- yckK (NHP21005_00170): L-cystine transport system substrate-binding protein [K02424]
- motA (NHP21005_04870): chemotaxis protein MotA [K02556]
- rpoD (NHP21005_11050): RNA polymerase primary sigma factor [K03086]
